Organism: Takifugu bimaculatus. Proteins placed by automatic annotation (unreviewed entries).

Member: [heparan sulfate]-glucosamine N-sulfotransferase (EC 2.8.2.8). Genes: fugu_013302 (A0A4Z2C437)
  alpha-D-glucosaminyl-[heparan sulfate](n) + 3'-phosphoadenylyl sulfate = N-sulfo-alpha-D-glucosaminyl-[heparan sulfate](n) + adenosine 3',5'-bisphosphate + 2 H(+) [RHEA:21980]
Member: protein xylosyltransferase (EC 2.4.2.26). Genes: fugu_008232 (A0A4Z2B0W8), fugu_014913 (A0A4Z2BXX9), fugu_015253 (A0A4Z2BYT7)
  L-seryl-[protein] + UDP-alpha-D-xylose = 3-O-(beta-D-xylosyl)-L-seryl-[protein] + UDP + H(+) [RHEA:50192]
Other members. Genes: fugu_008397 (A0A4Z2B3E0), fugu_012669 (A0A4Z2C616)

Pathway: heparan sulfate biosynthesis (glycan metabolism) in Takifugu bimaculatus.
